Galactose metabolism - Leclercia pneumoniae
KEGG pathway lpnu00052
Organism: Leclercia pneumoniae (Prokaryotes > Bacteria > Enterobacteria > Leclercia)
Genes are placed on KEGG's reference pathway by orthology. The organism may not use every step.
Only part of this genome's gene assignments is listed here.
Class: Metabolism > Carbohydrate metabolism

Galactose degradation, Leloir pathway, galactose => alpha-D-glucose-1P (module M00632, complete in this genome)
(1) D-Galactose <=> alpha-D-Galactose (R10619, EC 5.1.3.3). Catalysed by aldose 1-epimerase: galM (KQ929_14490).
(2) alpha-D-Galactose => alpha-D-Galactose 1-phosphate. ATP + alpha-D-Galactose <=> ADP + alpha-D-Galactose 1-phosphate (R01092, EC 2.7.1.6). Catalysed by galactokinase: galK (KQ929_14485).
(3) alpha-D-Galactose 1-phosphate + UDP-glucose <=> UDP-alpha-D-galactose + D-Glucose 1-phosphate. UDP-glucose + alpha-D-Galactose 1-phosphate <=> D-Glucose 1-phosphate + UDP-alpha-D-galactose (R00955, EC 2.7.7.12). Catalysed by UDPglucose--hexose-1-phosphate uridylyltransferase: galT (KQ929_14480).
(4) UDP-alpha-D-galactose <=> UDP-glucose. UDP-glucose <=> UDP-alpha-D-galactose (R00291, EC 5.1.3.2). Catalysed by UDP-glucose 4-epimerase: galE (KQ929_14475).

Further reactions
  2-Dehydro-3-deoxy-D-galactonate => 2-Dehydro-3-deoxy-6-phospho-D-galactonate. ATP + 2-Dehydro-3-deoxy-D-galactonate <=> ADP + 2-Dehydro-3-deoxy-6-phospho-D-galactonate (R03387, EC 2.7.1.58). Catalysed by 2-dehydro-3-deoxygalactonokinase: KQ929_20475.
  D-Tagatose 6-phosphate <=> D-Tagatose 1,6-bisphosphate. D-Tagatose 6-phosphate + ATP <=> D-Tagatose 1,6-bisphosphate + ADP (R03236, EC 2.7.1.11). Catalysed by 6-phosphofructokinase 1: pfkA (KQ929_21085); 6-phosphofructokinase 2: pfkB (KQ929_11665).
  D-Tagatose 6-phosphate <=> D-Tagatose 1,6-bisphosphate. CTP + D-Tagatose 6-phosphate <=> CDP + D-Tagatose 1,6-bisphosphate (R03237, EC 2.7.1.11). Catalysed by 6-phosphofructokinase 1: pfkA; 6-phosphofructokinase 2: pfkB.
  D-Tagatose 6-phosphate <=> D-Tagatose 1,6-bisphosphate. UTP + D-Tagatose 6-phosphate <=> UDP + D-Tagatose 1,6-bisphosphate (R03238, EC 2.7.1.11). Catalysed by 6-phosphofructokinase 1: pfkA; 6-phosphofructokinase 2: pfkB.
  D-Tagatose 6-phosphate <=> D-Tagatose 1,6-bisphosphate. ITP + D-Tagatose 6-phosphate <=> IDP + D-Tagatose 1,6-bisphosphate (R03239, EC 2.7.1.11). Catalysed by 6-phosphofructokinase 1: pfkA; 6-phosphofructokinase 2: pfkB.
  D-Galactose <=> D-Tagatose (R13545, EC 5.3.1.4). Catalysed by L-arabinose isomerase: araA (KQ929_17330).
  alpha-D-Glucose <=> alpha-D-Glucose 6-phosphate. ATP + alpha-D-Glucose <=> ADP + alpha-D-Glucose 6-phosphate (R01786, EC 2.7.1.2). Catalysed by glucokinase: glk (KQ929_05640).
  Galactan => D-Galactose. Galactan + H2O <=> D-Galactose + Galactan (R01105, EC 3.2.1.23). Catalysed by beta-galactosidase: KQ929_12990.
  alpha-D-Galactosyl-(1->3)-1D-myo-inositol <=> D-Galactose + myo-Inositol. alpha-D-Galactosyl-(1->3)-1D-myo-inositol + H2O <=> myo-Inositol + D-Galactose (R01194, EC 3.2.1.22). Catalysed by alpha-galactosidase: KQ929_20990.
  Raffinose => Sucrose. Raffinose + H2O <=> D-Galactose + Sucrose (R01103, EC 3.2.1.22). Catalysed by alpha-galactosidase: KQ929_20990.
  Sucrose => D-Glucose + D-Fructose. Sucrose + H2O <=> D-Fructose + D-Glucose (R00801, EC 3.2.1.20). Catalysed by alpha-glucosidase: KQ929_14095, malZ (KQ929_16130).
  Melibiose => D-Galactose + D-Glucose. Melibiose + H2O <=> D-Galactose + D-Glucose (R01101, EC 3.2.1.22). Catalysed by alpha-galactosidase: KQ929_20990.
  Stachyose => D-Galactose + Raffinose. Stachyose + H2O <=> Raffinose + D-Galactose (R03634, EC 3.2.1.22). Catalysed by alpha-galactosidase: KQ929_20990.
  D-Gal alpha 1->6D-Gal alpha 1->6D-Glucose => Melibiose + D-Galactose. D-Gal alpha 1->6D-Gal alpha 1->6D-Glucose + H2O <=> D-Galactose + Melibiose (R05549, EC 3.2.1.22). Catalysed by alpha-galactosidase: KQ929_20990.
  D-Glucose 1-phosphate <=> UDP-glucose. UTP + D-Glucose 1-phosphate <=> Diphosphate + UDP-glucose (R00289, EC 2.7.7.9). Catalysed by UTP--glucose-1-phosphate uridylyltransferase: galF (KQ929_06960), galU (KQ929_08650).
  D-Glucose 1-phosphate <=> alpha-D-Glucose 6-phosphate (R00959, EC 5.4.2.2). Catalysed by phosphoglucomutase: pgm (KQ929_14730).
  3-beta-D-Galactosyl-sn-glycerol <=> Glycerol + D-Galactose. 3-beta-D-Galactosyl-sn-glycerol + H2O <=> D-Galactose + Glycerol (R01104, EC 3.2.1.22). Catalysed by alpha-galactosidase: KQ929_20990.
  Epimelibiose <=> D-Mannose + D-Galactose. Epimelibiose + H2O <=> D-Mannose + D-Galactose (R01329, EC 3.2.1.22). Catalysed by alpha-galactosidase: KQ929_20990.
  Melibiitol <=> D-Sorbitol + D-Galactose. Melibiitol + H2O <=> D-Sorbitol + D-Galactose (R02926, EC 3.2.1.22). Catalysed by alpha-galactosidase: KQ929_20990.

Modules complete in this genome
  Galactose degradation, Leloir pathway, galactose => alpha-D-glucose-1P (M00632)
  UDP-Gal biosynthesis, Gal => UDP-Gal (M00554)
